Multi-process regulation > SnRK1-kinase regulatory system > SnRK1 protein kinase complex > regulatory subunit beta
Oryza alta, MapMan bin assignment (PLAZA 5.0)

Identifier: 27.3.1.2
Parent bin: Multi-process regulation > SnRK1-kinase regulatory system > SnRK1 protein kinase complex

Genes assigned to this bin (8):
- GWHGAZTO023740
- GWHGAZTO035501
- GWHGAZTO051000
- GWHGAZTO073930
- GWHGAZTO081290
- GWHGAZTO084411
- GWHGAZTO093132
- GWHGAZTO097448
